Protein lipoylation via endogenous pathway in Pedobacter frigiditerrae

Class: Protein modification. Proteins placed by automatic annotation (unreviewed entries).

Sub-pathway: protein N(6)-(lipoyl)lysine from octanoyl-[acyl-carrier-protein]
Step 1 of 2: lipoyl(octanoyl) transferase (EC 2.3.1.181). Genes: lipB (EZ428_01075, A0A4R0N520)
  octanoyl-[ACP] + L-lysyl-[protein] = N(6)-octanoyl-L-lysyl-[protein] + holo-[ACP] + H(+) [RHEA:17665]
Step 2 of 2: lipoyl synthase (EC 2.8.1.8). Genes: lipA (EZ428_06525, A0A4R0N6W6)
  [[Fe-S] cluster scaffold protein carrying a second [4Fe-4S](2+) cluster] + N(6)-octanoyl-L-lysyl-[protein] + 2 oxidized [2Fe-2S]-[ferredoxin] + 2 S-adenosyl-L-methionine + 4 H(+) = [[Fe-S] cluster scaffold protein] + N(6)-[(R)-dihydrolipoyl]-L-lysyl-[protein] + 4 Fe(3+) + 2 hydrogen sulfide + 2 5'-deoxyadenosine + 2 L-methionine + 2 reduced [2Fe-2S]-[ferredoxin] [RHEA:16585]
